Organism: Sulfitobacter sabulilitoris. Proteins placed by automatic annotation (unreviewed entries).

Sub-pathway: glutaryl-CoA from L-lysine
Step 6 of 6: dihydrolipoyllysine-residue succinyltransferase (EC 2.3.1.61). Genes: odhB (FDT80_12580, A0A5S3PEQ1)
  N(6)-[(R)-dihydrolipoyl]-L-lysyl-[protein] + succinyl-CoA = N(6)-[(R)-S(8)-succinyldihydrolipoyl]-L-lysyl-[protein] + CoA [RHEA:15213]

Pathway: L-lysine degradation via saccharopine pathway (amino-acid degradation) in Sulfitobacter sabulilitoris.
